# Pyruvate metabolism - Acinetobacter oleivorans
KEGG pathway acd00620
Organism: Acinetobacter oleivorans (Prokaryotes > Bacteria > other Gammaproteobacteria > Acinetobacter)
The steps and any description are KEGG's general ones. This genome's genes are matched to them by orthology.
Class: Metabolism > Carbohydrate metabolism

Pyruvate oxidation, pyruvate => acetyl-CoA (module M00307, complete in this genome)
(1) Pyruvate + Thiamin diphosphate => 2-(alpha-Hydroxyethyl)thiamine diphosphate. Pyruvate + Thiamin diphosphate <=> 2-(alpha-Hydroxyethyl)thiamine diphosphate + CO2 (R00014, EC 1.2.4.1). Catalysed by pyruvate dehydrogenase E1 component: aceE (AOLE_00750).
(2) 2-(alpha-Hydroxyethyl)thiamine diphosphate + Enzyme N6-(lipoyl)lysine <=> [Dihydrolipoyllysine-residue acetyltransferase] S-acetyldihydrolipoyllysine + Thiamin diphosphate (R03270, EC 1.2.4.1). Catalysed by pyruvate dehydrogenase E1 component: aceE.
(3) [Dihydrolipoyllysine-residue acetyltransferase] S-acetyldihydrolipoyllysine <=> Acetyl-CoA + Enzyme N6-(dihydrolipoyl)lysine. Acetyl-CoA + Enzyme N6-(dihydrolipoyl)lysine <=> CoA + [Dihydrolipoyllysine-residue acetyltransferase] S-acetyldihydrolipoyllysine (R02569, EC 2.3.1.12). Catalysed by pyruvate dehydrogenase E2 component (dihydrolipoyllysine-residue acetyltransferase): AOLE_00755, AOLE_10250.
  Alternative to steps 1-3: Pyruvate => Acetyl-CoA. Pyruvate + CoA + NAD+ <=> Acetyl-CoA + CO2 + NADH + H+ (R00209, EC 1.2.1.104). Catalysed by pyruvate dehydrogenase E1 component: aceE; dihydrolipoyl dehydrogenase: AOLE_03725, AOLE_02565, AOLE_10245; pyruvate dehydrogenase E2 component (dihydrolipoyllysine-residue acetyltransferase): AOLE_00755, AOLE_10250.
(4) Enzyme N6-(dihydrolipoyl)lysine <=> Enzyme N6-(lipoyl)lysine. Enzyme N6-(dihydrolipoyl)lysine + NAD+ <=> Enzyme N6-(lipoyl)lysine + NADH + H+ (R07618, EC 1.8.1.4). Catalysed by dihydrolipoyl dehydrogenase: AOLE_03725, AOLE_02565, AOLE_10245.

Phosphate acetyltransferase-acetate kinase pathway, acetyl-CoA => acetate (module M00579, complete in this genome)
(1) Acetyl-CoA <=> Acetyl phosphate. Acetyl-CoA + Orthophosphate <=> CoA + Acetyl phosphate (R00230, EC 2.3.1.8). Catalysed by phosphate acetyltransferase: AOLE_17005.
(2) Acetyl phosphate <=> Acetate. ATP + Acetate <=> ADP + Acetyl phosphate (R00315, EC 2.7.2.1). Catalysed by acetate kinase: AOLE_17000.

CAM (Crassulacean acid metabolism), dark (module M00168, complete in this genome)
(1) Phosphoenolpyruvate + CO2 => Oxaloacetate. Orthophosphate + Oxaloacetate <=> H2O + Phosphoenolpyruvate + CO2 (R00345, EC 4.1.1.31). Catalysed by phosphoenolpyruvate carboxylase: AOLE_00130.
(2) Oxaloacetate <=> (S)-Malate. (S)-Malate + NAD+ <=> Oxaloacetate + NADH + H+ (R00342, EC 1.1.1.37). Catalysed by malate dehydrogenase: AOLE_02365.

Further reactions
  (S)-Malate <=> Pyruvate + CO2. (S)-Malate + NADP+ <=> Pyruvate + CO2 + NADPH + H+ (R00216, EC 1.1.1.40). Catalysed by malate dehydrogenase (oxaloacetate-decarboxylating)(NADP+): AOLE_05325.
  Pyruvate <=> Phosphoenolpyruvate. ATP + Pyruvate + H2O <=> AMP + Phosphoenolpyruvate + Orthophosphate (R00199, EC 2.7.9.2). Catalysed by pyruvate, water dikinase: AOLE_06335.
  Acetate <=> Acetyl adenylate. ATP + Acetate <=> Diphosphate + Acetyl adenylate (R00316, EC 6.2.1.1). Catalysed by acetyl-CoA synthetase: AOLE_00840, AOLE_18810.
  Acetyl adenylate <=> Acetyl-CoA. Acetyl adenylate + CoA <=> AMP + Acetyl-CoA (R00236, EC 6.2.1.1). Catalysed by acetyl-CoA synthetase: AOLE_00840, AOLE_18810.
  Acetyl-CoA => Acetoacetyl-CoA. 2 Acetyl-CoA <=> CoA + Acetoacetyl-CoA (R00238, EC 2.3.1.9). Catalysed by acetyl-CoA C-acetyltransferase: AOLE_02965, AOLE_03005, AOLE_06915, AOLE_10115.
  Acetyl-CoA => (S)-Malate. (S)-Malate + CoA <=> Acetyl-CoA + H2O + Glyoxylate (R00472, EC 2.3.3.9). Catalysed by malate synthase: AOLE_10740.
  (S)-Malate <=> Pyruvate. (S)-Malate + NAD+ <=> Pyruvate + CO2 + NADH + H+ (R00214, EC 1.1.1.38). Catalysed by malate dehydrogenase (oxaloacetate-decarboxylating): AOLE_18640.
  Acetate <=> Acetyl-CoA. Succinyl-CoA + Acetate <=> Acetyl-CoA + Succinate (R10343, EC 2.8.3.18). Catalysed by succinyl-CoA:acetate CoA-transferase: AOLE_01295.
  Acetyl-CoA => Malonyl-CoA. ATP + Acetyl-CoA + HCO3- <=> ADP + Orthophosphate + Malonyl-CoA (R00742, EC 6.4.1.2). Catalysed by acetyl-CoA carboxylase, biotin carboxylase subunit: AOLE_07070; acetyl-CoA carboxylase carboxyl transferase subunit alpha: AOLE_16420; acetyl-CoA carboxylase carboxyl transferase subunit beta: AOLE_02890; acetyl-CoA carboxylase biotin carboxyl carrier protein: AOLE_07075; acetyl-CoA/propionyl-CoA/long-chain acyl-CoA carboxylase, biotin carboxylase, biotin carboxyl carrier protein: AOLE_12485.
  Acetyl-CoA => alpha-Isopropylmalate. alpha-Isopropylmalate + CoA <=> Acetyl-CoA + 3-Methyl-2-oxobutanoic acid + H2O (R01213, EC 2.3.3.13). Catalysed by 2-isopropylmalate synthase: AOLE_17050.
  Pyruvate <=> (R)-Lactate. (R)-Lactate + Quinone <=> Pyruvate + Hydroquinone (R11591, EC 1.1.5.12). Catalysed by D-lactate dehydrogenase (quinone): AOLE_19020.
  (R)-Lactate <=> Pyruvate. (R)-Lactate + NAD+ <=> Pyruvate + NADH + H+ (R00704, EC 1.1.1.28). Catalysed by D-lactate dehydrogenase (quinone): AOLE_19020.
  Oxaloacetate <=> Phosphoenolpyruvate. GTP + Oxaloacetate <=> GDP + Phosphoenolpyruvate + CO2 (R00431, EC 4.1.1.32). Catalysed by phosphoenolpyruvate carboxykinase (GTP): AOLE_03890.
  Oxaloacetate <=> Phosphoenolpyruvate. ITP + Oxaloacetate <=> IDP + Phosphoenolpyruvate + CO2 (R00726, EC 4.1.1.32). Catalysed by phosphoenolpyruvate carboxykinase (GTP): AOLE_03890.
  (S)-Malate <=> Fumarate. (S)-Malate <=> Fumarate + H2O (R01082, EC 4.2.1.2). Catalysed by fumarate hydratase, class I: AOLE_17010; fumarate hydratase, class II: fumC (AOLE_07235).
  (S)-Malate <=> Oxaloacetate. (S)-Malate + FAD <=> Oxaloacetate + FADH2 (R01257, EC 1.1.5.4). Catalysed by malate dehydrogenase (quinone): AOLE_14730.
  (S)-Lactate => Pyruvate. (S)-Lactate + 2 Ferricytochrome c <=> Pyruvate + 2 Ferrocytochrome c + 2 H+ (R00196, EC 1.1.2.3). Catalysed by L-lactate dehydrogenase (cytochrome): lldD (AOLE_19025).
  Ethanol <=> Acetaldehyde. Ethanol + NADP+ <=> Acetaldehyde + NADPH + H+ (R00746, EC 1.1.1.2). Catalysed by alcohol/geraniol dehydrogenase (NADP+): AOLE_00200; alcohol dehydrogenase (NADP+): AOLE_09185.
  Acetaldehyde <=> Acetate. Acetaldehyde + NADP+ + H2O <=> Acetate + NADPH + H+ (R00711, EC 1.2.1.-). Catalysed by aldehyde dehydrogenase: AOLE_06655.
  Ethanol <=> Acetaldehyde. Ethanol + NAD+ <=> Acetaldehyde + NADH + H+ (R00754, EC 1.1.1.1). Catalysed by alcohol dehydrogenase: AOLE_03630, AOLE_06970; S-(hydroxymethyl)glutathione dehydrogenase / alcohol dehydrogenase: AOLE_09790; alcohol dehydrogenase: AOLE_06670.
  (R)-S-Lactoylglutathione => (R)-Lactate. (R)-S-Lactoylglutathione + H2O <=> Glutathione + (R)-Lactate (R01736, EC 3.1.2.6). Catalysed by hydroxyacylglutathione hydrolase: AOLE_06195, AOLE_17515.
  Methylglyoxal => (R)-Lactate. (R)-Lactate <=> Methylglyoxal + H2O (R09796, EC 4.2.1.130). Catalysed by D-lactate dehydratase / protein deglycase: AOLE_03385.
  (R)-S-Lactoylglutathione <=> Methylglyoxal. (R)-S-Lactoylglutathione <=> Glutathione + Methylglyoxal (R02530, EC 4.4.1.5). Catalysed by lactoylglutathione lyase: AOLE_05015.

Other genes on the map
  AOLE_05810: 2-ketogluconate reductase(2KR) (2-ketoaldonatereductase) [K00090; EC 1.1.1.79, 1.1.1.81, 1.1.1.215]

Modules complete in this genome
  Phosphate acetyltransferase-acetate kinase pathway, acetyl-CoA => acetate (M00579)
  CAM (Crassulacean acid metabolism), dark (M00168)
  Pyruvate oxidation, pyruvate => acetyl-CoA (M00307)
